Solute transport > carrier-mediated transport > ZIP family
Glycine max, MapMan bin assignment (MapMan store resource 533)

Identifier: 24.2.11
Parent bin: Solute transport > carrier-mediated transport
Child terms with annotated genes: Solute transport > carrier-mediated transport > ZIP family > metal cation transporter (ZIP) (21); Solute transport > carrier-mediated transport > ZIP family > metal cation transporter (ZIP13) (2); Solute transport > carrier-mediated transport > ZIP family > metal cation transporter (IAR) (2); Solute transport > carrier-mediated transport > ZIP family > metal cation transporter (ZTP) (4)

Solute transport > carrier-mediated transport > ZIP family > metal cation transporter (ZIP) (21):
- glyma.04g051100
- glyma.13g338200
- glyma.14g094900
- glyma.16g060200
- IRT (probable zinc transporter 10-like)
- LOC100776614 (zinc transporter 1)
- LOC100784745 (zinc transporter 6, chloroplastic)
- LOC100784872 (fe(2+) transport protein 1)
- LOC100788541 (zinc transporter 1-like)
- LOC100789557 (zinc transporter 8)
- LOC100791239 (zinc transporter 11)
- LOC100791492 (zinc transporter 1)
- LOC100794874 (zinc transporter 1)
- LOC100795511 (probable zinc transporter 10-like)
- LOC100797310 (zinc transporter 6, chloroplastic)
- LOC100802186 (zinc transporter 6, chloroplastic)
- LOC100805124 (zinc transporter 1)
- LOC100809426 (zinc transporter 4, chloroplastic)
- LOC100809940 (zinc transporter 11)
- LOC100812212 (zinc transporter 4, chloroplastic)
- LOC547695 (zinc transporter protein ZIP1)

Solute transport > carrier-mediated transport > ZIP family > metal cation transporter (ZIP13) (2):
- LOC100796321 (putative zinc transporter At3g08650)
- LOC100800396 (putative zinc transporter At3g08650)

Solute transport > carrier-mediated transport > ZIP family > metal cation transporter (IAR) (2):
- LOC100786061 (IAA-alanine resistance protein 1)
- LOC100816483 (IAA-alanine resistance protein 1)

Solute transport > carrier-mediated transport > ZIP family > metal cation transporter (ZTP) (4):
- LOC100793378 (zinc transporter ZTP29)
- LOC100799038 (zinc transporter ZTP29)
- LOC100802448 (zinc transporter ZTP29)
- LOC100786216 (zinc transporter ZTP29)
